MapMan bin: Vesicle trafficking > Golgi-ER retrograde trafficking > Coat protein I (COPI) coatomer machinery > coat protein complex > cargo adaptor F-subcomplex > subunit zeta
Species: Anthoceros agrestis
Database: MapMan bin assignment (PLAZA 5.0)
Identifier: 22.2.1.1.4.4
Parent bin: Vesicle trafficking > Golgi-ER retrograde trafficking > Coat protein I (COPI) coatomer machinery > coat protein complex > cargo adaptor F-subcomplex

Genes assigned to this bin (1):
- AagrBONN_evm.TU.Sc2ySwM_344.2373
